# Bacterial secretion system - Gemella haemolysans
KEGG pathway gha03070
Organism: Gemella haemolysans (Prokaryotes > Bacteria > Bacilli > Gemella)
Projected from a reference pathway through KEGG orthologs, so not all of it need apply to this organism.
Only part of this genome's gene assignments is listed here.
Class: Environmental Information Processing > Membrane transport

Gram-negative bacteria secrete a wide range of proteins whose functions include biogenesis of organelles, such as pilli and flagella, nutrient acquisition, virulence, and efflux of drugs and other toxins. Six distinct secretion systems have been shown to mediate protein export through the inner and outer membranes of Gram-negative bacteria. These pathways are highly conserved throughout the Gram-negative bacterial species. In Gram-positive bacteria, secreted proteins are commonly translocated across the single membrane by the Sec pathway or the two-arginine (Tat) pathway.

## Genes
  secA (NCTC10459_00985): preprotein translocase subunit SecA [K03070; EC 7.4.2.8]
  secY (NCTC10459_01613): preprotein translocase subunit SecY [K03076]
  ffh (NCTC10459_00865): Fifty-four homolog [K03106; EC 3.6.5.4]
  ftsY (NCTC10459_01171): fused signal recognition particle receptor [K03110]
  tatAy (NCTC10459_00304): sec-independent protein translocase protein TatA [K03116]
  tatC1 (NCTC10459_00305): sec-independent protein translocase protein TatC [K03118]
  yajC (NCTC10459_01163): preprotein translocase subunit YajC [K03210]
  yidC (NCTC10459_01224): YidC/Oxa1 family membrane protein insertase [K03217]
  secDF (NCTC10459_00701): SecD/SecF fusion protein [K12257]
